Pathway: Fatty acid degradation - Galbibacter sp. BG1
KEGG pathway gaa00071
Organism: Galbibacter sp. BG1 (Prokaryotes > Bacteria > Bacteroidota > Galbibacter)
The steps and any description are KEGG's general ones. This genome's genes are matched to them by orthology.
Only part of this genome's gene assignments is listed here.
Class: Metabolism > Lipid metabolism

beta-Oxidation (module M00087, partly present):
Step 1: Palmitoyl-CoA => trans-Hexadec-2-enoyl-CoA. Palmitoyl-CoA + FAD <=> trans-Hexadec-2-enoyl-CoA + FADH2 (R01279, EC 1.3.3.6). Catalysed by acyl-CoA oxidase: HX109_07670.
Step 2: trans-Hexadec-2-enoyl-CoA <=> (S)-3-Hydroxyhexadecanoyl-CoA. Reaction R04738.
Step 3: (S)-3-Hydroxyhexadecanoyl-CoA <=> 3-Oxopalmitoyl-CoA. (S)-3-Hydroxyhexadecanoyl-CoA + NAD+ <=> 3-Oxopalmitoyl-CoA + NADH + H+ (R04737, EC 1.1.1.35). Catalysed by 3-hydroxyacyl-CoA dehydrogenase: HX109_00500.
Step 4: 3-Oxopalmitoyl-CoA <=> Tetradecanoyl-CoA + Acetyl-CoA. Tetradecanoyl-CoA + Acetyl-CoA <=> CoA + 3-Oxopalmitoyl-CoA (R03991, EC 2.3.1.16). Catalysed by acetyl-CoA acyltransferase: HX109_00490.
Step 5: Tetradecanoyl-CoA => trans-Tetradec-2-enoyl-CoA. Tetradecanoyl-CoA + FAD <=> trans-Tetradec-2-enoyl-CoA + FADH2 (R03990, EC 1.3.3.6). Catalysed by acyl-CoA oxidase: HX109_07670.
Step 6: trans-Tetradec-2-enoyl-CoA <=> (S)-3-Hydroxytetradecanoyl-CoA. Reaction R04740.
Step 7: (S)-3-Hydroxytetradecanoyl-CoA <=> 3-Oxotetradecanoyl-CoA. (S)-3-Hydroxytetradecanoyl-CoA + NAD+ <=> 3-Oxotetradecanoyl-CoA + NADH (R04739, EC 1.1.1.35). Catalysed by 3-hydroxyacyl-CoA dehydrogenase: HX109_00500.
Step 8: 3-Oxotetradecanoyl-CoA <=> Lauroyl-CoA + Acetyl-CoA. Lauroyl-CoA + Acetyl-CoA <=> CoA + 3-Oxotetradecanoyl-CoA (R03858, EC 2.3.1.16). Catalysed by acetyl-CoA acyltransferase: HX109_00490.
Step 9: Lauroyl-CoA => 2-trans-Dodecenoyl-CoA. Lauroyl-CoA + FAD <=> 2-trans-Dodecenoyl-CoA + FADH2 (R03857, EC 1.3.3.6). Catalysed by acyl-CoA oxidase: HX109_07670.
Step 10: 2-trans-Dodecenoyl-CoA <=> (S)-3-Hydroxydodecanoyl-CoA. Reaction R04170.
Step 11: (S)-3-Hydroxydodecanoyl-CoA <=> 3-Oxododecanoyl-CoA. (S)-3-Hydroxydodecanoyl-CoA + NAD+ <=> 3-Oxododecanoyl-CoA + NADH + H+ (R04741, EC 1.1.1.35). Catalysed by 3-hydroxyacyl-CoA dehydrogenase: HX109_00500.
Step 12: 3-Oxododecanoyl-CoA <=> Decanoyl-CoA + Acetyl-CoA. Decanoyl-CoA + Acetyl-CoA <=> CoA + 3-Oxododecanoyl-CoA (R04742, EC 2.3.1.16). Catalysed by acetyl-CoA acyltransferase: HX109_00490.
Step 13: Decanoyl-CoA => trans-Dec-2-enoyl-CoA. Decanoyl-CoA + FAD <=> trans-Dec-2-enoyl-CoA + FADH2 (R04754, EC 1.3.3.6). Catalysed by acyl-CoA oxidase: HX109_07670.
Step 14: trans-Dec-2-enoyl-CoA <=> (S)-Hydroxydecanoyl-CoA. Reaction R04744.
Step 15: (S)-Hydroxydecanoyl-CoA <=> 3-Oxodecanoyl-CoA. (S)-Hydroxydecanoyl-CoA + NAD+ <=> 3-Oxodecanoyl-CoA + NADH + H+ (R04743, EC 1.1.1.35). Catalysed by 3-hydroxyacyl-CoA dehydrogenase: HX109_00500.
Step 16: 3-Oxodecanoyl-CoA <=> Octanoyl-CoA + Acetyl-CoA. Octanoyl-CoA + Acetyl-CoA <=> CoA + 3-Oxodecanoyl-CoA (R03778, EC 2.3.1.16). Catalysed by acetyl-CoA acyltransferase: HX109_00490.
Step 17: Octanoyl-CoA => trans-Oct-2-enoyl-CoA. Octanoyl-CoA + FAD <=> trans-Oct-2-enoyl-CoA + FADH2 (R03777, EC 1.3.3.6). Catalysed by acyl-CoA oxidase: HX109_07670.
Step 18: trans-Oct-2-enoyl-CoA <=> (S)-3-Hydroxyoctanoyl-CoA. Reaction R04746.
Step 19: (S)-3-Hydroxyoctanoyl-CoA <=> 3-Oxooctanoyl-CoA. (S)-3-Hydroxyoctanoyl-CoA + NAD+ <=> 3-Oxooctanoyl-CoA + NADH + H+ (R04745, EC 1.1.1.35). Catalysed by 3-hydroxyacyl-CoA dehydrogenase: HX109_00500.
Step 20: 3-Oxooctanoyl-CoA <=> Hexanoyl-CoA + Acetyl-CoA. Hexanoyl-CoA + Acetyl-CoA <=> CoA + 3-Oxooctanoyl-CoA (R04747, EC 2.3.1.16). Catalysed by acetyl-CoA acyltransferase: HX109_00490.
Step 21: Hexanoyl-CoA => trans-Hex-2-enoyl-CoA. Hexanoyl-CoA + FAD <=> trans-Hex-2-enoyl-CoA + FADH2 (R04751, EC 1.3.3.6, 1.3.8.1). Catalysed by acyl-CoA oxidase: HX109_07670; butyryl-CoA dehydrogenase: HX109_08920.
Step 22: trans-Hex-2-enoyl-CoA <=> (S)-Hydroxyhexanoyl-CoA. Reaction R04749.
Step 23: (S)-Hydroxyhexanoyl-CoA <=> 3-Oxohexanoyl-CoA. (S)-Hydroxyhexanoyl-CoA + NAD+ <=> 3-Oxohexanoyl-CoA + NADH + H+ (R04748, EC 1.1.1.35). Catalysed by 3-hydroxyacyl-CoA dehydrogenase: HX109_00500.
Step 24: 3-Oxohexanoyl-CoA <=> Butanoyl-CoA + Acetyl-CoA. Acetyl-CoA + Butanoyl-CoA <=> CoA + 3-Oxohexanoyl-CoA (R01177, EC 2.3.1.16, 2.3.1.9). Catalysed by acetyl-CoA C-acetyltransferase: HX109_10550; acetyl-CoA acyltransferase: HX109_00490.
Step 25: Butanoyl-CoA => Crotonoyl-CoA. Butanoyl-CoA + FAD <=> FADH2 + Crotonoyl-CoA (R01175, EC 1.3.3.6, 1.3.8.1). Catalysed by acyl-CoA oxidase: HX109_07670; butyryl-CoA dehydrogenase: HX109_08920.
Step 26: Crotonoyl-CoA <=> (S)-3-Hydroxybutanoyl-CoA. Reaction R03026.
Step 27: (S)-3-Hydroxybutanoyl-CoA <=> Acetoacetyl-CoA. (S)-3-Hydroxybutanoyl-CoA + NAD+ <=> Acetoacetyl-CoA + NADH + H+ (R01975, EC 1.1.1.35). Catalysed by 3-hydroxyacyl-CoA dehydrogenase: HX109_00500.
Step 28: Acetoacetyl-CoA <=> Acetyl-CoA. 2 Acetyl-CoA <=> CoA + Acetoacetyl-CoA (R00238, EC 2.3.1.16, 2.3.1.9). Catalysed by acetyl-CoA C-acetyltransferase: HX109_10550; acetyl-CoA acyltransferase: HX109_00490.

Further reactions:
  Hexadecanoic acid <=> Palmitoyl-CoA. ATP + Hexadecanoic acid + CoA <=> AMP + Palmitoyl-CoA + Diphosphate (R01280, EC 6.2.1.3). Catalysed by long-chain-fatty-acid---CoA ligase: HX109_00510.
  Glutaryl-CoA => Crotonoyl-CoA. Glutaryl-CoA + FAD <=> FADH2 + Crotonoyl-CoA + CO2 (R02487, EC 1.3.8.6). Catalysed by glutaryl-CoA dehydrogenase: HX109_05475.
  Aldehyde <=> Fatty acid. Aldehyde + NAD+ + H2O <=> Fatty acid + NADH + H+ (R00631, EC 1.2.1.3). Catalysed by aldehyde dehydrogenase (NAD+): HX109_03720, HX109_12425.
  Fatty acid => omega-Hydroxy fatty acid. Fatty acid + Oxygen + 2 Reduced rubredoxin + 2 H+ <=> omega-Hydroxy fatty acid + 2 Oxidized rubredoxin + H2O (R01347, EC 1.14.15.3). Catalysed by alkane 1-monooxygenase: HX109_05930.
  Reduced rubredoxin + Alkane => Primary alcohol + Oxidized rubredoxin. Alkane + 2 Reduced rubredoxin + Oxygen + 2 H+ <=> 2 Oxidized rubredoxin + Primary alcohol + H2O (R02281, EC 1.14.15.3). Catalysed by alkane 1-monooxygenase: HX109_05930.

Modules complete in this genome:
  beta-Oxidation, acyl-CoA synthesis (M00086)
